EMBL GEMs Planococcus kocurii ATCC 43650: Purine and Pyrimidine Biosynthesis
Organism: Planococcus kocurii ATCC 43650
18 reactions and 19 genes.
The model file names no subsystems; reactions are grouped by the subsystem or pathway that their identifiers have in BiGG, VMH, KEGG or MetaCyc, so a group may be only a fragment of its pathway.

- L-Aspartate + Carbamoyl phosphate -> N-Carbamoyl-L-aspartate + H+ + Phosphate in the cytosol. Aspartate carbamoyltransferase (EC 2.1.3.2), encoded by WP_058384887.1.
- (S)-Dihydroorotate + H2O <-> N-Carbamoyl-L-aspartate + H+ in the cytosol. Dihydroorotase (EC 3.5.2.3), encoded by WP_082707555.1.
- ATP + L-Glutamine + H2O + UTP -> ADP + CTP + L-Glutamate + 2 H+ + Phosphate in the cytosol. CTP synthase (glutamine) (EC 6.3.4.2), encoded by WP_058384444.1.
- (S)-Dihydroorotate + O2 -> Hydrogen peroxide + Orotate in the cytosol. Dihydoorotic acid dehydrogenase  irreversible (EC 1.3.99.11), encoded by WP_058384890.1 and WP_058384891.1.
- Orotidine 5'-phosphate + Diphosphate <-> Orotate + 5-Phospho-alpha-D-ribose 1-diphosphate in the cytosol. Orotate phosphoribosyltransferase (EC 2.4.2.10), encoded by WP_058384893.1.
- L-Glutamine + H2O + 5-Phospho-alpha-D-ribose 1-diphosphate -> L-Glutamate + Diphosphate + 5-Phospho-beta-D-ribosylamine in the cytosol. Glutamine phosphoribosyldiphosphate amidotransferase (EC 2.4.2.14), encoded by WP_058386057.1.
- ATP + Glycine + 5-Phospho-beta-D-ribosylamine <-> ADP + N1-(5-Phospho-D-ribosyl)glycinamide + H+ + Phosphate in the cytosol. Phosphoribosylglycinamide synthase (EC 6.3.4.13), encoded by WP_058386053.1.
- 10-Formyltetrahydrofolate + N1-(5-Phospho-D-ribosyl)glycinamide <-> N2-Formyl-N1-(5-phospho-D-ribosyl)glycinamide + H+ + 5,6,7,8-Tetrahydrofolate in the cytosol. Phosphoribosylglycinamide formyltransferase (EC 2.1.2.2), encoded by WP_058386055.1.
- 10-Formyltetrahydrofolate + 5-Amino-1-(5-Phospho-D-ribosyl)imidazole-4-carboxamide <-> 5-Formamido-1-(5-phospho-D-ribosyl)imidazole-4-carboxamide + 5,6,7,8-Tetrahydrofolate in the cytosol. Phosphoribosylaminoimidazolecarboxamide formyltransferase (EC 2.1.2.3), encoded by WP_058386054.1.
- H+ + Orotidine 5'-phosphate -> CO2 + UMP in the cytosol. Orotidine-5'-phosphate decarboxylase (EC 4.1.1.23), encoded by WP_058384892.1.
- 5-amino-1-(5-phospho-D-ribosyl)imidazole-4-carboxylate + L-Aspartate + ATP -> (S)-2-[5-Amino-1-(5-phospho-D-ribosyl)imidazole-4-carboxamido]succinate + ADP + H+ + Phosphate in the cytosol. Phosphoribosylaminoimidazolesuccinocarboxamide synthase (EC 6.3.2.6), encoded by WP_058386060.1.
- (S)-2-[5-Amino-1-(5-phospho-D-ribosyl)imidazole-4-carboxamido]succinate <-> 5-Amino-1-(5-Phospho-D-ribosyl)imidazole-4-carboxamide + Fumarate in the cytosol. Adenylosuccinate lyase (EC 4.3.2.2), encoded by WP_058386061.1.
- N6-(1,2-Dicarboxyethyl)-AMP <-> AMP + Fumarate in the cytosol. Adenylsuccinate lyase (EC 4.3.2.2), encoded by WP_058386061.1.
- L-Aspartate + GTP + IMP -> N6-(1,2-Dicarboxyethyl)-AMP + GDP + 2 H+ + Phosphate in the cytosol. Adenylosuccinate synthase (EC 6.3.4.4), encoded by WP_058383870.1.
- DATP + GMP <-> DADP + GDP in the cytosol. Guanylate kinase  GMPdATP (EC 2.7.4.8), encoded by WP_058384902.1.
- GMP + 2 H+ + NADPH -> IMP + NADP+ + Ammonium in the cytosol. GMP reductase (EC 1.7.1.7), encoded by WP_058385338.1.
- H2O + IMP + NAD+ -> H+ + NADH + Xanthosine 5'-phosphate in the cytosol. IMP dehydrogenase (EC 1.1.1.205), encoded by WP_058383843.1 or WP_058384210.1.
- ATP + L-Glutamine + H2O + Xanthosine 5'-phosphate -> AMP + L-Glutamate + GMP + 2 H+ + Diphosphate in the cytosol. GMP synthase (EC 6.3.5.2), encoded by WP_058386946.1.

Genes: WP_058386061.1, WP_058383870.1, WP_058386054.1, WP_058384887.1, WP_058384444.1, WP_058384890.1, WP_058384891.1, WP_082707555.1, WP_058386055.1, WP_058384902.1, WP_058386057.1, WP_058385338.1, WP_058386946.1, WP_058383843.1, WP_058384210.1, WP_058384892.1, WP_058384893.1, WP_058386053.1, WP_058386060.1